2-deoxy-D-ribose 1-phosphate degradation in Candidatus Nitrospira nitrosa

Class: Carbohydrate degradation. Proteins placed by automatic annotation (unreviewed entries).

Sub-pathway: D-glyceraldehyde 3-phosphate and acetaldehyde from 2-deoxy-alpha-D-ribose 1-phosphate
Step 2 of 2: deoxyribose-phosphate aldolase (EC 4.1.2.4). Genes: deoC (COMA1_80010, A0A0S4LPJ1)
  2-deoxy-D-ribose 5-phosphate = D-glyceraldehyde 3-phosphate + acetaldehyde [RHEA:12821]
